Carbohydrate-active enzymes of one genome, by CAZy family (locus or protein name [GenBank protein]).
Glycoside Hydrolases (GH) in 30 proteins; GlycosylTransferases (GT) in 44 proteins; Carbohydrate Esterases (CE) in 3 proteins; Carbohydrate-Binding Modules (CBM) in 10 proteins

GH3 (1): ABV408_10720 (NagZ) [XCJ77922.1]
GH13 (5): ABV408_04880 (fragment) [XCJ80511.1]; ABV408_04380 [XCJ80411.1]; ABV408_17345 [XCJ79190.1]; ABV408_05495 [XCJ80633.1]; ABV408_04895 (TreY) [XCJ80514.1]
GH23 (3): ABV408_09090 [XCJ81315.1]; ABV408_11955 [XCJ78156.1]; ABV408_03230 (MltF) [XCJ80199.1]
GH23+CBM50 (1): ABV408_10145 [XCJ77819.1]
GH24 (2): ABV408_02855 [XCJ80127.1]; ABV408_06785 [XCJ80888.1]
GH33 (1): ABV408_17100 [XCJ79141.1]
GH37 (1): ABV408_04915 (TreF) [XCJ80518.1]
GH73 (1): ABV408_10270 (FlgJ) [XCJ77841.1]
GH77 (1): ABV408_04890 (MalQ) [XCJ80513.1]
GH102 (1): ABV408_19280 [XCJ79562.1]
GH103 (2): ABV408_08590 (MltB) [XCJ81222.1]; ABV408_04265 [XCJ80388.1]
GH105 (1): ABV408_18195 [XCJ79349.1]
GH186 (2): ABV408_12510 [XCJ78255.1]; ABV408_17630 [XCJ79239.1]
GHnc (5): ABV408_02385 (fragment) [XCJ80036.1]; ABV408_13305 [XCJ78407.1]; ABV408_11940 [XCJ78153.1]; ABV408_08860 (MltG) [XCJ81273.1]; ABV408_08595 [XCJ81473.1]
GT2 (10): ABV408_16870 [XCJ79098.1]; ABV408_11555 [XCJ78078.1]; ABV408_13000 [XCJ78347.1]; ABV408_00285 [XCJ79647.1]; ABV408_11215 [XCJ78015.1]; ABV408_12505 (MdoH) [XCJ78254.1]; ABV408_05370 [XCJ80608.1]; ABV408_05365 [XCJ80607.1]; ABV408_16865 [XCJ79097.1]; ABV408_04705 [XCJ80476.1]
GT2+GT2 (1): ABV408_11050 [XCJ81493.1]
GT2+GT4 (1): ABV408_11225 [XCJ78017.1]
GT4 (10): ABV408_00255 [XCJ79641.1]; ABV408_00305 [XCJ79651.1]; ABV408_00280 [XCJ79646.1]; ABV408_09335 [XCJ81364.1]; ABV408_16860 [XCJ79096.1]; ABV408_08325 [XCJ81169.1]; ABV408_12570 [XCJ78267.1]; ABV408_00300 [XCJ79650.1]; ABV408_09510 [XCJ81397.1]; ABV408_06545 [XCJ80840.1]
GT4+GT4+GT4 (1): ABV408_11245 [XCJ78021.1]
GT5 (1): ABV408_04875 (GlgA) [XCJ80510.1]
GT9 (2): ABV408_00250 (WaaF) [XCJ79640.1]; ABV408_00310 [XCJ79652.1]
GT19 (1): ABV408_15800 (LpxB) [XCJ78887.1]
GT20 (1): ABV408_00115 (GgpS) (fragment) [XCJ79613.1]
GT26 (1): ABV408_16880 [XCJ79100.1]
GT28 (1): ABV408_07580 (MurG) [XCJ81033.1]
GT30 (1): ABV408_00320 (WaaA) [XCJ79654.1]
GT35 (1): ABV408_11340 (GlgP) [XCJ78039.1]
GT41 (1): ABV408_10335 [XCJ77854.1]
GT51 (2): ABV408_05775 (MtgA) [XCJ80687.1]; ABV408_15570 [XCJ78841.1]
GT81 (1): ABV408_05475 [XCJ80629.1]
GT107+GT107 (1): ABV408_11130 [XCJ77998.1]
GT119 (2): ABV408_07575 (FtsW) [XCJ81032.1]; ABV408_08585 (RodA) [XCJ81221.1]
GTnc (4): ABV408_11040 [XCJ77981.1]; ABV408_11185 (PseG) [XCJ78009.1]; ABV408_11055 [XCJ77983.1]; ABV408_09340 (fragment) [XCJ81365.1]
CE4 (1): ABV408_00560 (PuuE) [XCJ79700.1]
CE9 (1): ABV408_12550 (NagA) [XCJ78263.1]
CE11 (1): ABV408_07605 (LpxC) [XCJ81037.1]
CBM35+CBM35+CBM35+CBM35+CBM35+CBM6+CBM6 (1): ABV408_08135 [XCJ81135.1]
CBM48+GH13 (3): ABV408_04905 (GlgX) [XCJ80516.1]; ABV408_04885 (TreZ) [XCJ80512.1]; ABV408_04910 (GlgB) [XCJ80517.1]
CBM50 (3): ABV408_05265 [XCJ80588.1]; ABV408_12890 [XCJ78326.1]; ABV408_13885 [XCJ78520.1]
CBM50+CBM50 (1): ABV408_09515 [XCJ81398.1]

This is Salinicola endophyticus HNIBRBA4755.